Pathway: MAPK signaling pathway - Oryzias melastigma (Indian medaka)
KEGG pathway oml04010
Organism: Oryzias melastigma (Indian medaka) (Eukaryotes > Animals > Fishes > other Teleostei)
The steps and any description are KEGG's general ones. This genome's genes are matched to them by orthology.
Class: Environmental Information Processing > Signal transduction

The mitogen-activated protein kinase (MAPK) cascade is a highly conserved module that is involved in various cellular functions, including cell proliferation, differentiation and migration. Mammals express at least four distinctly regulated groups of MAPKs, extracellular signal-related kinases (ERK)-1/2, Jun amino-terminal kinases (JNK1/2/3), p38 proteins (p38alpha/beta/gamma/delta) and ERK5, that are activated by specific MAPKKs: MEK1/2 for ERK1/2, MKK3/6 for the p38, MKK4/7 (JNKK1/2) for the JNKs, and MEK5 for ERK5. Each MAPKK, however, can be activated by more than one MAPKKK, increasing the complexity and diversity of MAPK signalling. Presumably each MAPKKK confers responsiveness to distinct stimuli. For example, activation of ERK1/2 by growth factors depends on the MAPKKK c-Raf, but other MAPKKKs may activate ERK1/2 in response to pro-inflammatory stimuli.

Interactions and regulation (reference wiring, genes placed by orthology)
  Key: -> activation, -| inhibition, => induced expression, =| repressed expression, --- binding, -+- dissociation, ..> indirect effect, -/- lost interaction, ... state change.
  3',5'-Cyclic AMP -> rapgef2b; prkacaa group (prkacaa, prkacbb, prkacba, 112137621 [PKA])
  rapgef2b -> hrasa group (hrasa, kras, rras, rras2, mrasa, zgc:55558)
  hrasa group -> braf; raf1a; araf
  araf -> map2k1; map2k2a (phosphorylation)
  map2k2a phosphorylates mapk1/mapk3
  mapk1/mapk3 --- lamtor3
  mapk1/mapk3 phosphorylates 112154425 [MAPT], stmn1a/112143545 [STMN1], pla2g4ab, mknk2b/mknk1, rps6ka1 group (rps6ka1, rps6kal, rps6ka3b, rps6ka2), elk1, elk4 and the complex of myca/112144350 [MYC] + max/112157417 [MAX]
  lamtor3 --- map2k1; map2k2a
  map2k1 phosphorylates mapk1/mapk3
  rps6ka1 group phosphorylates atf4a/atf4b
  mknk2b/mknk1 phosphorylates atf4a/atf4b
  raf1a phosphorylates map2k1 and map2k2a
  braf phosphorylates map2k1 and map2k2a
  prkacaa group phosphorylates 112158849 [RAP1A]/112155385 [RAP1B]
  112158849 [RAP1A]/112155385 [RAP1B] -> braf
  Diacylglycerol -> prkcaa group (prkcaa, prkcg, 112145928 [PRKCA], 112137352 [PRKCB], 112146120 [PRKCB]); prkacaa group
  prkcaa group phosphorylates hrasa group and raf1a
  cacna1ab group (cacna1ab, cacna1aa, cacna1ba, cacna1bb, cacna1c, cacna1da, cacna1db, cacna1eb, cacna1ea, cacna1fb, cacna1fa, cacna1g, cacna1ha, cacna1ia, cacna2d2a, cacna2d3, cacna2d3a, cacna2d4a, cacnb1, cacnb2a, cacnb4a, cacng1b, cacng2a, cacng3a, cacng3b, cacng4b, cacng5a, cacng5b, cacng6b, cacng7b, cacng7a, cacng8b, 112137652 [CACNA1I], 112144928 [CACNA1S], 112159792 [CACNA1S], 112144693 [CACNA2D2], 112152695 [CACNA2D4], 112136806 [CACNB4], 112137658 [CACNG1], 112137128 [CACNG2], 112160821 [CACNG4], 112159443 [CACNG6], 112162219 [CACNG8]) is linked to rasgrf1 group (rasgrf1, rasgrf2b, rasgrf2a, 112160998 [RASGRF1]) and rasgrp4 group (rasgrp4, 112143077 [RASGRP1], 112141550 [RASGRP2], 112140997 [RASGRP3]) via Calcium cation
  rasgrp4 group -> hrasa group
  rasgrf1 group -> hrasa group
  egf group (egf, tgfa, fgf1a, fgf2, fgf8b, fgf5, fgf22, fgf10b, fgf24, fgf8a, fgf16, fgf20b, fgf18a, fgf6b, fgf7, fgf3, fgf4, fgf9, fgf19, fgf21, fgf23, ngfb, ngfa, bdnf, ntf3, ins, igf1, igf2b, pdgfab, pdgfba, pdgfc, pdgfd, kitlga, vegfba, vegfab, pgfb, vegfc, vegfd, hgfb, angpt1, angpt4, angpt2b, angpt2a, efna3b, efna2a, efna5b, efna3a, efna1a, gdnfa, 112148513 [EREG], 112143069 [FGF1], 112137449 [FGF], 112152255 [FGF], 118598402 [FGF], 112152254 [FGF23], 112142690 [INS], 112153519 [INS], 112158927 [IGF1], 112137135 [PDGFA], 112158951 [KITLG], 112160057 [VEGFC_D], 112136134 [EFNA], 112136825 [EFNA], 112139828 [EFNA], 112144031 [EFNA], si:dkey-246i14.3, 112148651 [GDNF], 112147370 [NRTN], 112147149 [ARTN], 112141680 [PSPN]) -> egfra group (egfra, erbb2, erbb3b, fgfr1a, fgfr2, fgfr3, fgfr4, nradd, ngfra, ngfrb, ntrk1, ntrk2a, ntrk2b, insra, insrb, igf1ra, igf1rb, pdgfra, pdgfrb, csf1ra, kita, kitb, flt3, flt1, kdrl, flt4, kdr, met, epha2a, ret, 112151354 [EGFR], 112144829 [ERBB3], 112155138 [ERBB4], si:ch73-383l1.1, 112162937 [FGFR1], si:ch211-167j9.5, 112136844 [PDGFRB], 112142693 [CSF1R], 112151601 [FLT3], 112138531 [EPHA2])
  gna12a/gng12a/112138939 [GNG12] -> rasa2
  rasa2 -| hrasa group
  sos2/112143420 [SOS] --- grb2b
  sos2/112143420 [SOS] -> hrasa group
  grb2b --- egfra group
  112151129 [NF1] -| hrasa group
  rasa1a -| hrasa group
  ptpn5 group (ptpn5, dusp3a, 112156403 [PTPRR], 112159148 [PTPN7], 112146697 [DUSP3]) -| mapk1/mapk3 (dephosphorylation)
  dusp1 group (dusp1, dusp5, dusp7, dusp2, dusp8a, dusp16, dusp4, dusp6, dusp10, si:ch211-195b15.8, 112159710 [DUSP2S]) -| mapk1/mapk3 (dephosphorylation)
  hspa8 group (hspa8, hsc70, hspa8b, hspa1b, 112139445 [HSPA1_6_8], 112139447 [HSPA1_6_8]) -| mapk9 group (mapk9, mapk8b, mapk8a, mapk10)
  mapk9 group --- mapk8ip3; crk/crkl/112143053 [CRK]
  mapk9 group phosphorylates june group (june, jun, fosaa, fosab, 112147409 [JUN], 112158237 [FOS]), jund, elk1 and tp53
  mapk9 group -| 112138397 [NFATC1]/112140481 [NFATC1]; nfatc3a/112152364 [NFATC3] (phosphorylation)
  ppp3ca group (ppp3ca, ppp3cca, ppp3cb, ppp3ccb, ppp3r1b, 112155957 [PPP3C], 112161782 [PPP3R]) dephosphorylates 112138397 [NFATC1]/112140481 [NFATC1] and nfatc3a/112152364 [NFATC3]
  the complex of srfb/112143421 [SRF] + elk4 + elk1 => fosaa/fosab/112158237 [FOS]
  srfb/112143421 [SRF] --- elk1; elk4
  cdc42l group (cdc42l, cdc42, rac2, rac3b, 112146454 [RAC1], 112146455 [RAC1], 112154486 [RAC1], 112137131 [CDC42], 112139281 [CDC42], 112159133 [CDC42]) -> pak1/pak2b/112147790 [PAK2]
  pak1/pak2b/112147790 [PAK2] phosphorylates map3k2/map3k3/map3k22
  map3k9/map3k10/map3k21 phosphorylates map2k7
  map2k7 --- mapk8ip3
  map2k7 phosphorylates mapk9 group
  map3k8 phosphorylates map3k14a/map3k14b, chuk group (chuk, ikbkb, ikbkg, 112162018 [IKBKA]), map2k1 and map2k2a
  chuk group ..> nfkb1 group (nfkb1, nfkb2, rela, relb)
  map3k14a/map3k14b ..> nfkb1 group
  map3k14a/map3k14b phosphorylates chuk group
  ppm1aa/ppm1nb/ppm1na -| map2k6/112146636 [MAP2K6]; map2k7; map2k4a/map2k4b (dephosphorylation)
  map2k4a/map2k4b --- mapk8ip3; crk/crkl/112143053 [CRK]; flna; arrb1/112142851 [ARRB]
  map2k4a/map2k4b phosphorylates mapk9 group
  map2k6/112146636 [MAP2K6] phosphorylates mapk14b group (mapk14b, mapk12a, mapk14a, mapk13, mapk12b, mapk11, zgc:171775)
  mapk14b group phosphorylates atf2, elk1, tp53, elk4, ddit3, max/112157417 [MAX], mef2cb/mef2ca, mapkapk5, mapkapk2a/mapkapk3/112145684 [MAPKAPK3], rps6ka5/rps6ka4 and cdc25b
  rps6ka5/rps6ka4 phosphorylates atf4a/atf4b
  mapkapk2a/mapkapk3/112145684 [MAPKAPK3] phosphorylates 112162837 [HSPB1] and atf4a/atf4b
  mapkapk5 phosphorylates 112162837 [HSPB1]
  mapk8ip1a/mapk8ip1b --- mapk9 group; map2k7; 112155969 [MAP3K11]
  112155969 [MAP3K11] --- mapk8ip3
  112155969 [MAP3K11] phosphorylates map2k7
  dusp5 group (dusp5, dusp7, dusp2, dusp8a, dusp16, dusp4, dusp10, si:ch211-195b15.8, 112159710 [DUSP2S]) -| mapk9 group; mapk14b group (dephosphorylation)
  mecom -| mapk9 group
  tnfa/112139461 [TNF] -> tnfrsf1a
  tnfrsf1a is linked to tradd (relation type not given)
  tradd -> traf2b/112137707 [TRAF2]/112163300 [TRAF2]
  tradd -> casp3a/112153020 [CASP3] (indirect effect)
  casp3a/112153020 [CASP3] -> stk3/112141949 [STK4]; pak1/pak2b/112147790 [PAK2]
  traf2b/112137707 [TRAF2]/112163300 [TRAF2] -> map4k2; map3k5/si:ch211-1i11.3; tab1
  tab1 -> map3k7/112154196 [MAP3K7]
  map3k7/112154196 [MAP3K7] phosphorylates map3k14a/map3k14b, chuk group, map2k6/112146636 [MAP2K6] and nlk1/nlk2
  map3k5/si:ch211-1i11.3 phosphorylates map2k6/112146636 [MAP2K6]
  112148302 [IL1B] -> il1rl2/112149688 [IL1RAP]
  il1rl2/112149688 [IL1RAP] -> myd88
  myd88 -> irak1/irak4/112142118 [IRAK4]
  irak1/irak4/112142118 [IRAK4] -> traf6 (indirect effect)
  traf6 --- tab1
  cd40lg/112150637 [TNFSF6] -> fas
  fas -> daxx
  daxx -> map3k5/si:ch211-1i11.3
  tgfb1a group (tgfb1a, tgfb5, tgfb3, 112157680 [TGFB3]) -> tgfbr2l/tgfbr2b/tgfbr1b
  tgfbr2l/tgfbr2b/tgfbr1b -> daxx
  map3k12/map3k13/112145378 [MAP3K12] phosphorylates map2k7
  map3k20a/112147448 [ZAK] phosphorylates map2k7
  akt2 group (akt2, akt1, akt3b, akt3a, 112140005 [AKT]) -| map3k5/si:ch211-1i11.3; map2k4a/map2k4b (phosphorylation)
  ptpn5 group -| mapk9 group; mapk14b group (dephosphorylation)
  gadd45aa group (gadd45aa, gadd45ga, gadd45ba, gadd45gb.1, 112143441 [GADD45], 112152500 [GADD45]) -> map3k4
  map3k4 -> map2k6/112146636 [MAP2K6] (phosphorylation)
  tab2 --- traf6
  tab2 -> map3k7/112154196 [MAP3K7]
  ecsit --- traf6
  taok2a group (taok2a, taok3a, taok1a, taok2b, taok3b, 112143076 [TAO]) -> map2k6/112146636 [MAP2K6] (phosphorylation)
  ppm1bb/ppm1ba -| map3k7/112154196 [MAP3K7] (dephosphorylation)
  ppp5c -| map3k5/si:ch211-1i11.3 (dephosphorylation)
  map2k5 phosphorylates mapk7
  mapk7 phosphorylates nr4a1/112145583 [NR4A1]

Genes
  casp3a (112137236): caspase-3a [K02187; EC 3.4.22.56]
  112153020: caspase-3 [K02187; EC 3.4.22.56]
  daxx (112144754): death domain-associated protein 6 [K02308]
  nfkb1 (112137892): nuclear factor NF-kappa-B p105 subunit [K02580]
  ngfb (112144593): nerve growth factor, beta [K02582]
  ngfa (112159198): nerve growth factor, beta [K02582]
  nradd (112143952): tumor necrosis factor receptor superfamily member 16 [K02583]
  ngfra (112146243): tumor necrosis factor receptor superfamily member 16 [K02583]
  ngfrb (112154655): nerve growth factor receptor b [K02583]
  prkcaa (112137371): protein kinase C, alpha, a [K02677; EC 2.7.11.13]
  112145928: protein kinase C alpha type isoform X1 [K02677; EC 2.7.11.13]
  hrasa (112151792): HRas proto-oncogene, GTPase a [K02833]
  112143420: son of sevenless homolog 1 [K03099]
  sos2 (112148171): son of sevenless homolog 2 [K03099]
  112139461: tumor necrosis factor-like [K03156]
  tnfa (112161658): tumor necrosis factor a (TNF superfamily, member 2) [K03156]
  tnfrsf1a (112143685): tumor necrosis factor receptor superfamily member 1A [K03158]
  tradd (112161095): tumor necrosis factor receptor type 1-associated DEATH domain protein [K03171]
  112137707: TNF receptor-associated factor 2 isoform X1 [K03173; EC 2.3.2.27]
  traf2b (112162880): TNF receptor-associated factor 2 [K03173; EC 2.3.2.27]
  112163300: TNF receptor-associated factor 2 [K03173; EC 2.3.2.27]
  traf6 (112161172): TNF receptor-associated factor 6 [K03175; EC 2.3.2.27]
  ntrk1 (112136520): high affinity nerve growth factor receptor isoform X1 [K03176; EC 2.7.10.1]
  hspa8 (112139003): heat shock cognate 71 kDa protein [K03283]
  112139445: heat shock 70 kDa protein 1 [K03283]
  112139447: heat shock 70 kDa protein 1 [K03283]
  hsc70 (112143863): heat shock cognate 71 kDa protein [K03283]
  hspa8b (112149440): heat shock protein family A (Hsp70) member 8b [K03283]
  hspa1b (112158791): heat shock 70 kDa protein 1B [K03283]
  cacna1ab (112141681): voltage-dependent calcium channel P/Q type alpha-1A [K04344]
  cacna1aa (112146767): voltage-dependent calcium channel P/Q type alpha-1A [K04344]
  112137621: cAMP-dependent protein kinase catalytic subunit alpha isoform X1 [K04345; EC 2.7.11.11]
  prkacaa (112146515): protein kinase, cAMP-dependent, catalytic, alpha, genome duplicate a isoform X1 [K04345; EC 2.7.11.11]
  prkacbb (112147433): protein kinase, cAMP-dependent, catalytic, beta b isoform X1 [K04345; EC 2.7.11.11]
  prkacba (112150651): protein kinase, cAMP-dependent, catalytic, beta a isoform X1 [K04345; EC 2.7.11.11]
  gna12a (112137476): guanine nucleotide-binding protein subunit alpha-12a [K04346]
  112138939: guanine nucleotide-binding protein G(I)/G(S)/G(O) subunit gamma-12 isoform X2 [K04347]
  gng12a (112144414): guanine nucleotide-binding protein G(I)/G(S)/G(O) subunit gamma-12a isoform X1 [K04347]
  ppp3ca (112142009): serine/threonine-protein phosphatase 2B catalytic subunit alpha isoform isoform X1 [K04348; EC 3.1.3.16]
  ppp3cca (112148460): protein phosphatase 3, catalytic subunit, gamma isozyme, a isoform X1 [K04348; EC 3.1.3.16]
  ppp3cb (112153053): serine/threonine-protein phosphatase 2B catalytic subunit beta isoform isoform X1 [K04348; EC 3.1.3.16]
  112155957: serine/threonine-protein phosphatase 2B catalytic subunit alpha isoform isoform X1 [K04348; EC 3.1.3.16]
  ppp3ccb (112162915): protein phosphatase 3, catalytic subunit, gamma isozyme, b [K04348; EC 3.1.3.16]
  rasgrf1 (112152655): Ras-specific guanine nucleotide-releasing factor 1 [K04349]
  112160998: Ras-specific guanine nucleotide-releasing factor 1 [K04349]
  112143077: RAS guanyl-releasing protein 1 [K04350]
  rasgrp4 (112149730): RAS guanyl-releasing protein 4 isoform X1 [K04350]
  rasa1a (112148354): Ras GTPase-activating protein 1 [K04352]
  112158849: ras-related protein Rap-1b [K04353]
  bdnf (112161189): brain-derived neurotrophic factor [K04355]
  ntf3 (112138293): neurotrophin 3 [K04356]
  egf (112141457): epidermal growth factor [K04357]
  fgf8b (112137299): fibroblast growth factor [K04358]
  112137449: fibroblast growth factor [K04358]
  fgf5 (112137693): fibroblast growth factor [K04358]
  fgf22 (112142131): fibroblast growth factor [K04358]
  fgf10b (112148096): fibroblast growth factor [K04358]
  fgf24 (112150729): fibroblast growth factor [K04358]
  fgf8a (112151134): fibroblast growth factor [K04358]
  112152255: fibroblast growth factor [K04358]
  fgf16 (112153100): fibroblast growth factor [K04358]
  fgf20b (112153328): fibroblast growth factor [K04358]
  fgf18a (112153795): fibroblast growth factor [K04358]
  fgf6b (112154334): fibroblast growth factor [K04358]
  fgf7 (112160500): fibroblast growth factor [K04358]
  fgf3 (112160919): fibroblast growth factor [K04358]
  fgf4 (112161086): fibroblast growth factor [K04358]
  fgf9 (118597949): fibroblast growth factor [K04358]
  118598402: fibroblast growth factor [K04358]
  112137135: platelet-derived growth factor subunit A [K04359]
  pdgfab (112147005): platelet-derived growth factor subunit A [K04359]
  ntrk2a (112148088): neurotrophic tyrosine kinase, receptor, type 2a isoform X1 [K04360; EC 2.7.10.1]
  ntrk2b (112163033): neurotrophic tyrosine kinase, receptor, type 2b isoform X1 [K04360; EC 2.7.10.1]
  egfra (112147305): epidermal growth factor receptor [K04361; EC 2.7.10.1]
  112151354: melanoma receptor tyrosine-protein kinase [K04361; EC 2.7.10.1]
  fgfr1a (112148278): fibroblast growth factor receptor 1-A isoform X1 [K04362; EC 2.7.10.1]
  112162937: fibroblast growth factor receptor 1-A isoform X2 [K04362; EC 2.7.10.1]
  pdgfra (112137012): platelet-derived growth factor receptor alpha [K04363; EC 2.7.10.1]
  grb2b (112146681): growth factor receptor-bound protein 2b [K04364]
  braf (112154271): serine/threonine-protein kinase B-raf [K04365; EC 2.7.11.1]
  raf1a (112159520): raf-1 proto-oncogene, serine/threonine kinase a isoform X1 [K04366; EC 2.7.11.1]
  map2k1 (112152131): dual specificity mitogen-activated protein kinase kinase 1 [K04368; EC 2.7.12.2]
  map2k2a (112136869): dual specificity mitogen-activated protein kinase kinase 2a [K04369; EC 2.7.12.2]
  lamtor3 (112144941): ragulator complex protein LAMTOR3 [K04370]
  mapk1 (112136385): mitogen-activated protein kinase 1 [K04371; EC 2.7.11.24]
  mapk3 (112146278): mitogen-activated protein kinase 3 [K04371; EC 2.7.11.24]
  mknk2b (112150482): MAP kinase-interacting serine/threonine-protein kinase 2b [K04372; EC 2.7.11.1]
  mknk1 (112150519): MAP kinase-interacting serine/threonine-protein kinase 1 [K04372; EC 2.7.11.1]
  rps6ka1 (112146434): LOW QUALITY PROTEIN: ribosomal protein S6 kinase alpha-1 [K04373; EC 2.7.11.1]
  rps6kal (112153155): ribosomal protein S6 kinase alpha-6 isoform X1 [K04373; EC 2.7.11.1]
  rps6ka3b (112158959): ribosomal protein S6 kinase alpha-3 isoform X1 [K04373; EC 2.7.11.1]
  rps6ka2 (112161131): ribosomal protein S6 kinase alpha-2 isoform X1 [K04373; EC 2.7.11.1]
  atf4a (112137117): cyclic AMP-dependent transcription factor ATF-4 [K04374]
  atf4b (112146289): activating transcription factor 4b [K04374]
  elk1 (112158910): ETS domain-containing protein Elk-3 [K04375]
  elk4 (112144697): ETS domain-containing protein Elk-4 [K04376]
  112144350: transcriptional regulator Myc-2 isoform X1 [K04377]
  myca (112151214): transcriptional regulator Myc-A isoform X1 [K04377]
  112143421: serum response factor isoform X1 [K04378]
  srfb (112161893): serum response factor b isoform X1 [K04378]
  fosaa (112150122): proto-oncogene c-Fos isoform X3 [K04379]
  fosab (112158236): v-fos FBJ murine osteosarcoma viral oncogene homolog Ab [K04379]
  112158237: proto-oncogene c-Fos isoform X1 [K04379]
  112154425: microtubule-associated protein tau isoform X5 [K04380]
  112143545: stathmin [K04381]
  stmn1a (112161098): stathmin 1a [K04381]
  il1rl2 (112155212): interleukin-1 receptor-like 2 [K04386]
  tgfbr2l (112155588): TGF-beta receptor type-2 [K04388; EC 2.7.11.30]
  tgfbr2b (112162680): TGF-beta receptor type-2 [K04388; EC 2.7.11.30]
  112150637: tumor necrosis factor ligand superfamily member 6 isoform X1 [K04389]
  cd40lg (112153304): CD40 ligand [K04389]
  fas (112161604): tumor necrosis factor receptor superfamily member 6 [K04390]
  112146454: ras-related C3 botulinum toxin substrate 1 [K04392]
  112146455: ras-related C3 botulinum toxin substrate 1 [K04392]
  112154486: ras-related C3 botulinum toxin substrate 1 [K04392]
  112137131: cell division control protein 42 homolog [K04393]
  112139281: cell division control protein 42 homolog [K04393]
  cdc42l (112143725): cell division cycle 42, like [K04393]
  cdc42 (112144774): cell division control protein 42 homolog isoform X1 [K04393]
  112159133: cell division control protein 42 homolog isoform X1 [K04393]
  112143441: growth arrest and DNA damage-inducible protein GADD45 beta [K04402]
  gadd45aa (112144424): growth arrest and DNA-damage-inducible, alpha, a [K04402]
  gadd45ga (112147941): growth arrest and DNA-damage-inducible, gamma a [K04402]
  gadd45ba (112150083): growth arrest and DNA-damage-inducible, beta a [K04402]
  gadd45gb.1 (112152499): growth arrest and DNA-damage-inducible, gamma b, tandem duplicate 1 [K04402]
  112152500: growth arrest and DNA damage-inducible protein GADD45 gamma [K04402]
  tab1 (112137107): TGF-beta-activated kinase 1 and MAP3K7-binding protein 1 isoform X1 [K04403]
  tab2 (112158259): TGF-beta-activated kinase 1 and MAP3K7-binding protein 2 [K04404]
  ecsit (112155942): evolutionarily conserved signaling intermediate in Toll pathway [K04405]
  map4k3b (112161627): mitogen-activated protein kinase kinase kinase kinase 3 isoform X1 [K04406; EC 2.7.11.1]
  si:zfos-2326c3.2 (112153242): mitogen-activated protein kinase kinase kinase kinase 4 isoform X1 [K04407; EC 2.7.11.1]
  112154878: TRAF2 and NCK-interacting protein kinase isoform X1 [K04407; EC 2.7.11.1]
  112160181: TRAF2 and NCK-interacting protein kinase isoform X1 [K04407; EC 2.7.11.1]
  pak1 (112149130): serine/threonine-protein kinase PAK 1 [K04409; EC 2.7.11.1]
  pak2b (112136925): serine/threonine-protein kinase PAK 2b [K04410; EC 2.7.11.1]
  112147790: serine/threonine-protein kinase PAK 2 [K04410; EC 2.7.11.1]
  112141949: serine/threonine kinase 4 [K04411]
  stk3 (112137115): serine/threonine kinase 3 [K04412]
  map4k2 (112155915): mitogen-activated protein kinase kinase kinase kinase 2 [K04414; EC 2.7.11.1]
  map3k8 (112151368): mitogen-activated protein kinase kinase kinase 8 [K04415; EC 2.7.11.25]
  map3k9 (112148179): mitogen-activated protein kinase kinase kinase 9 [K04417; EC 2.7.11.25]
  map3k10 (112149570): mitogen-activated protein kinase kinase kinase 10 [K04418; EC 2.7.11.25]
  112155969: mitogen-activated protein kinase kinase kinase 11 [K04419; EC 2.7.11.25]
  map3k2 (112156757): mitogen-activated protein kinase kinase kinase 2 [K04420; EC 2.7.11.25]
  map3k3 (112145989): mitogen-activated protein kinase kinase kinase 3 isoform X1 [K04421; EC 2.7.11.25]
  map3k22 (112151453): mitogen-activated protein kinase kinase kinase 22 [K04421; EC 2.7.11.25]
  map3k13 (112155112): mitogen-activated protein kinase kinase kinase 13 [K04422; EC 2.7.11.25]
  112145378: mitogen-activated protein kinase kinase kinase 12 [K04423; EC 2.7.11.25]
  map3k12 (112159714): mitogen-activated protein kinase kinase kinase 12 [K04423; EC 2.7.11.25]
  112147448: mitogen-activated protein kinase kinase kinase 13-B [K04424; EC 2.7.11.25]
  map3k20a (112155428): mitogen-activated protein kinase kinase kinase 20 [K04424; EC 2.7.11.25]
  si:ch211-1i11.3 (112143789): mitogen-activated protein kinase kinase kinase 5 isoform X1 [K04426; EC 2.7.11.25]
  map3k5 (112157978): mitogen-activated protein kinase kinase kinase 5 [K04426; EC 2.7.11.25]
  112154196: mitogen-activated protein kinase kinase kinase 7 [K04427; EC 2.7.11.25]
  map3k7 (112158233): mitogen-activated protein kinase kinase kinase 7 isoform X2 [K04427; EC 2.7.11.25]
  map3k4 (112161704): mitogen-activated protein kinase kinase kinase 4 isoform X1 [K04428; EC 2.7.11.25]
  taok2a (112140008): serine/threonine-protein kinase TAO2 [K04429; EC 2.7.11.1]
  112143076: serine/threonine-protein kinase TAO1 [K04429; EC 2.7.11.1]
  taok3a (112148119): serine/threonine-protein kinase TAO3 [K04429; EC 2.7.11.1]
  taok1a (112149324): serine/threonine-protein kinase TAO1 [K04429; EC 2.7.11.1]
  taok2b (112154099): serine/threonine-protein kinase TAO2 isoform X1 [K04429; EC 2.7.11.1]
  taok3b (112163462): serine/threonine-protein kinase TAO3 [K04429; EC 2.7.11.1]
  map2k4a (112146279): dual specificity mitogen-activated protein kinase kinase 4a isoform X1 [K04430; EC 2.7.12.2]
  map2k4b (112153869): dual specificity mitogen-activated protein kinase kinase 4b isoform X1 [K04430; EC 2.7.12.2]
  map2k7 (112157187): dual specificity mitogen-activated protein kinase kinase 7 isoform X1 [K04431; EC 2.7.12.2]
  112146636: dual specificity mitogen-activated protein kinase kinase 6 isoform X1 [K04433; EC 2.7.12.2]
  map2k6 (112154201): dual specificity mitogen-activated protein kinase kinase 6 [K04433; EC 2.7.12.2]
  mapk8ip1a (112151874): mitogen-activated protein kinase 8 interacting protein 1 [K04434]
  mapk8ip1b (112161147): mitogen-activated protein kinase 8 interacting protein 1 [K04434]
  mapk8ip3 (112146222): mitogen-activated protein kinase 8 interacting protein 3 [K04436]
  flna (112159717): filamin-A isoform X1 [K04437]
  112143053: adapter molecule crk [K04438]
  crk (112149634): adapter molecule crk [K04438]
  crkl (112163343): crk-like protein [K04438]
  112142851: arrestin red cell [K04439]
  arrb1 (112149476): beta-arrestin-1 [K04439]
  mapk9 (112153234): mitogen-activated protein kinase 9 [K04440; EC 2.7.11.24]
  mapk8b (112154188): mitogen-activated protein kinase 8 isoform X1 [K04440; EC 2.7.11.24]
  mapk8a (112161471): mitogen-activated protein kinase 8 isoform X1 [K04440; EC 2.7.11.24]
  mapk10 (112163450): mitogen-activated protein kinase 10 isoform X2 [K04440; EC 2.7.11.24]
  mapk14b (112139315): mitogen-activated protein kinase 14B isoform X1 [K04441; EC 2.7.11.24]
  mapk12a (112152089): mitogen-activated protein kinase 12 isoform X1 [K04441; EC 2.7.11.24]
  zgc:171775 (112158679): STKc_p38 domain-containing protein [K04441; EC 2.7.11.24]
  mapk14a (112158855): mitogen-activated protein kinase 14A isoform X2 [K04441; EC 2.7.11.24]
  mapk13 (112159424): mitogen-activated protein kinase 13 [K04441; EC 2.7.11.24]
  mapk12b (112160268): mitogen-activated protein kinase 12b isoform X2 [K04441; EC 2.7.11.24]
  mapk11 (112160269): mitogen-activated protein kinase 11 isoform X1 [K04441; EC 2.7.11.24]
  mapkapk5 (112148658): MAP kinase-activated protein kinase 5 isoform X1 [K04442; EC 2.7.11.1]
  mapkapk2a (112145422): MAP kinase-activated protein kinase 2 isoform X1 [K04443; EC 2.7.11.1]
  mapkapk3 (112144491): MAP kinase-activated protein kinase 3 [K04444; EC 2.7.11.1]
  112145684: MAP kinase-activated protein kinase 2 [K04444; EC 2.7.11.1]
  rps6ka5 (112146331): ribosomal protein S6 kinase alpha-5 [K04445; EC 2.7.11.1]
  112138397: nuclear factor of activated T-cells, cytoplasmic 1 [K04446]
  112140481: nuclear factor of activated T-cells, cytoplasmic 1 [K04446]
  june (112144196): junE proto-oncogene, AP-1 transcription factor subunit [K04448]
  112147409: transcription factor AP-1 [K04448]
  jun (112150898): transcription factor AP-1 [K04448]
  jund (112150872): transcription factor jun-D [K04449]
  atf2 (112155414): cyclic AMP-dependent transcription factor ATF-2 isoform X2 [K04450]
  tp53 (112156259): cellular tumor antigen p53 isoform X2 [K04451]
  ddit3 (112144957): DNA damage-inducible transcript 3 protein [K04452]
  max (112140985): protein max isoform X1 [K04453]
  112157417: protein max [K04453]
  mef2cb (112148884): myocyte enhancer factor 2cb isoform X1 [K04454]
  mef2ca (112163213): myocyte enhancer factor 2ca isoform X1 [K04454]
  112162837: heat shock protein beta-1 [K04455]
  112140005: RAC-beta serine/threonine-protein kinase [K04456; EC 2.7.11.1]
  akt2 (112149157): RAC-beta serine/threonine-protein kinase [K04456; EC 2.7.11.1]
  akt1 (112154973): RAC-alpha serine/threonine-protein kinase [K04456; EC 2.7.11.1]
  akt3b (112157322): RAC-gamma serine/threonine-protein kinase [K04456; EC 2.7.11.1]
  akt3a (112161991): RAC-gamma serine/threonine-protein kinase isoform X1 [K04456; EC 2.7.11.1]
  ppm1aa (112142542): protein phosphatase 1A isoform X1 [K04457; EC 3.1.3.16]
  ppm1nb (112143048): protein phosphatase, Mg2+/Mn2+ dependent, 1Nb (putative) [K04457; EC 3.1.3.16]
  ppm1na (112149142): protein phosphatase, Mg2+/Mn2+ dependent, 1Na (putative) [K04457; EC 3.1.3.16]
  112156403: tyrosine-protein phosphatase non-receptor type 5 [K04458; EC 3.1.3.48]
  dusp5 (112137636): dual specificity protein phosphatase 5 [K04459; EC 3.1.3.16, 3.1.3.48]
  dusp7 (112144717): dual specificity protein phosphatase 7 [K04459; EC 3.1.3.16, 3.1.3.48]
  si:ch211-195b15.8 (112145839): dual specificity protein phosphatase 8 [K04459; EC 3.1.3.16, 3.1.3.48]
  dusp2 (112147953): dual specificity protein phosphatase 2 [K04459; EC 3.1.3.16, 3.1.3.48]
  dusp8a (112152072): dual specificity protein phosphatase 8a isoform X1 [K04459; EC 3.1.3.16, 3.1.3.48]
  dusp16 (112157532): dual specificity protein phosphatase 16 [K04459; EC 3.1.3.16, 3.1.3.48]
  112159710: dual specificity protein phosphatase 7 [K04459; EC 3.1.3.16, 3.1.3.48]
  dusp4 (112163157): dual specificity protein phosphatase 4 [K04459; EC 3.1.3.16, 3.1.3.48]
  ppp5c (112149748): serine/threonine-protein phosphatase 5 [K04460; EC 3.1.3.16]
  ppm1bb (112154220): protein phosphatase 1bb isoform X1 [K04461; EC 3.1.3.16]
  ppm1ba (112161857): protein phosphatase 1B [K04461; EC 3.1.3.16]
  mecom (112149673): histone-lysine N-methyltransferase MECOM isoform X1 [K04462; EC 2.1.1.367]
  map2k5 (112160748): dual specificity mitogen-activated protein kinase kinase 5 isoform X1 [K04463; EC 2.7.12.2]
  mapk7 (112154202): mitogen-activated protein kinase 7 [K04464; EC 2.7.11.24]
  112145583: probable nuclear hormone receptor HR38 [K04465]
  nr4a1 (112159811): nuclear receptor subfamily 4 group A member 1 [K04465]
  map3k14a (112145949): mitogen-activated protein kinase kinase kinase 14 [K04466; EC 2.7.11.25]
  map3k14b (112154182): mitogen-activated protein kinase kinase kinase 14 isoform X1 [K04466; EC 2.7.11.25]
  chuk (112154264): inhibitor of nuclear factor kappa-B kinase subunit alpha [K04467; EC 2.7.11.10]
  112162018: inhibitor of nuclear factor kappa-B kinase subunit alpha [K04467; EC 2.7.11.10]
  nlk1 (112139979): nemo-like kinase, type 1 [K04468; EC 2.7.11.24]
  nlk2 (112151065): serine/threonine-protein kinase NLK isoform X1 [K04468; EC 2.7.11.24]
  nfkb2 (112161983): nuclear factor NF-kappa-B p100 subunit isoform X1 [K04469]
  112148302: interleukin-1 beta [K04519]
  ins (112141334): insulin [K04526]
  112142690: insulin [K04526]
  112153519: insulin isoform X1 [K04526]
  insra (112147354): insulin receptor a [K04527; EC 2.7.10.1]
  insrb (112150803): insulin receptor b isoform X1 [K04527; EC 2.7.10.1]
  tgfbr1b (112139043): TGF-beta receptor type-1b [K04674; EC 2.7.11.30]
  112149688: interleukin 1 receptor accessory protein [K04723]
  myd88 (112151085): myeloid differentiation primary response protein MyD88 isoform X1 [K04729]
  irak1 (112159797): interleukin-1 receptor-associated kinase 1 isoform X1 [K04730; EC 2.7.11.1]
  112142118: interleukin-1 receptor-associated kinase 4 [K04733; EC 2.7.11.1]
  irak4 (112152049): interleukin-1 receptor-associated kinase 4 isoform X1 [K04733; EC 2.7.11.1]
  rela (112155860): transcription factor p65 [K04735]
  cacna1ba (112137703): voltage-dependent calcium channel N type alpha-1B [K04849]
  cacna1bb (112162903): voltage-dependent calcium channel N type alpha-1B [K04849]
  cacna1c (112156742): voltage-dependent L-type calcium channel subunit alpha-1C isoform X1 [K04850]
  cacna1da (112144629): calcium channel, voltage-dependent, L type, alpha 1D subunit, a isoform X2 [K04851]
  cacna1db (112159387): voltage-dependent L-type calcium channel subunit alpha-1D isoform X1 [K04851]
  cacna1eb (112147225): voltage-dependent calcium channel R type alpha-1E [K04852]
  cacna1ea (112150250): voltage-dependent calcium channel R type alpha-1E [K04852]
  cacna1fb (112158663): calcium channel, voltage-dependent, L type, alpha 1F subunit [K04853]
  cacna1fa (112158801): voltage-dependent L-type calcium channel subunit alpha-1D [K04853]
  cacna1g (112141344): voltage-dependent calcium channel T type alpha-1G [K04854]
  cacna1ha (112145981): voltage-dependent calcium channel T type alpha-1H [K04855]
  112137652: voltage-dependent calcium channel T type alpha-1I [K04856]
  cacna1ia (112145998): voltage-dependent calcium channel T type alpha-1I [K04856]
  112144928: dihydropyridine-sensitive L-type skeletal muscle calcium channel subunit alpha-1 isoform X2 [K04857]
  112159792: dihydropyridine-sensitive L-type skeletal muscle calcium channel subunit alpha-1 [K04857]
  112144693: voltage-dependent calcium channel alpha-2/delta-2 [K04859]
  cacna2d2a (112144966): voltage-dependent calcium channel alpha-2/delta-2 [K04859]
  cacna2d3 (112145385): voltage-dependent calcium channel alpha-2/delta-3 [K04860]
  cacna2d3a (112159066): voltage-dependent calcium channel alpha-2/delta-3 [K04860]
  112152695: voltage-dependent calcium channel alpha-2/delta-4 [K04861]
  cacna2d4a (112155796): voltage-dependent calcium channel alpha-2/delta-4 [K04861]
  cacnb1 (112146409): voltage-dependent calcium channel beta-1 [K04862]
  cacnb2a (112151152): voltage-dependent calcium channel beta-2 [K04863]
  112136806: voltage-dependent calcium channel beta-4 [K04865]
  cacnb4a (112154990): voltage-dependent calcium channel beta-4 [K04865]
  112137658: voltage-dependent calcium channel gamma-1 subunit [K04866]
  cacng1b (112146558): voltage-dependent calcium channel gamma-1 subunit isoform X1 [K04866]
  112137128: voltage-dependent calcium channel gamma-2 [K04867]
  cacng2a (112146376): voltage-dependent calcium channel gamma-2 [K04867]
  cacng3a (112137353): voltage-dependent calcium channel gamma-3 [K04868]
  cacng3b (112146072): voltage-dependent calcium channel gamma-3 [K04868]
  cacng4b (112146999): voltage-dependent calcium channel gamma-4 [K04869]
  112160821: voltage-dependent calcium channel gamma-4 [K04869]
  cacng5a (112137523): voltage-dependent calcium channel gamma-5 [K04870]
  cacng5b (112145898): voltage-dependent calcium channel gamma-5 [K04870]
  cacng6b (112143188): voltage-dependent calcium channel gamma-6 [K04871]
  112159443: voltage-dependent calcium channel gamma-6 [K04871]
  cacng7b (112144095): voltage-dependent calcium channel gamma-7 [K04872]
  cacng7a (112160480): voltage-dependent calcium channel gamma-7 [K04872]
  cacng8b (112143190): voltage-dependent calcium channel gamma-8 [K04873]
  112162219: voltage-dependent calcium channel gamma-8 [K04873]
  erbb2 (112154010): receptor tyrosine-protein kinase erbB-2 [K05083; EC 2.7.10.1]
  112144829: receptor tyrosine-protein kinase erbB-3 [K05084; EC 2.7.10.1]
  erbb3b (112159600): receptor tyrosine-protein kinase erbB-3b [K05084; EC 2.7.10.1]
  112155138: receptor tyrosine-protein kinase erbB-4 [K05085; EC 2.7.10.1]
  si:ch73-383l1.1 (112156664): receptor tyrosine-protein kinase erbB-4 [K05085; EC 2.7.10.1]
  igf1ra (112152311): insulin-like growth factor 1a receptor isoform X2 [K05087; EC 2.7.10.1]
  igf1rb (112160640): LOW QUALITY PROTEIN: insulin-like growth factor 1 receptor [K05087; EC 2.7.10.1]
  112136844: platelet-derived growth factor receptor beta [K05089; EC 2.7.10.1]
  pdgfrb (112153320): platelet-derived growth factor receptor beta [K05089; EC 2.7.10.1]
  112142693: macrophage colony-stimulating factor 1 receptor 2 [K05090; EC 2.7.10.1]
  csf1ra (112153306): macrophage colony-stimulating factor 1 receptor [K05090; EC 2.7.10.1]
  kita (112137013): mast/stem cell growth factor receptor kita isoform X1 [K05091; EC 2.7.10.1]
  kitb (112156999): KIT proto-oncogene, receptor tyrosine kinase b [K05091; EC 2.7.10.1]
  flt3 (112151478): receptor-type tyrosine-protein kinase FLT3 [K05092; EC 2.7.10.1]
  112151601: receptor-type tyrosine-protein kinase FLT3 isoform X2 [K05092; EC 2.7.10.1]
  si:ch211-167j9.5 (112136376): tyrosine kinase receptor Cad96Ca [K05093; EC 2.7.10.1]
  fgfr2 (112161613): fibroblast growth factor receptor 2 isoform X1 [K05093; EC 2.7.10.1]
  fgfr3 (112139739): fibroblast growth factor receptor 3 isoform X1 [K05094; EC 2.7.10.1]
  fgfr4 (112142653): fibroblast growth factor receptor 4 [K05095; EC 2.7.10.1]
  flt1 (112151381): vascular endothelial growth factor receptor 1 isoform X1 [K05096; EC 2.7.10.1]
  kdrl (112153421): vascular endothelial growth factor receptor kdr-like [K05096; EC 2.7.10.1]
  flt4 (112153290): vascular endothelial growth factor receptor 3 isoform X1 [K05097; EC 2.7.10.1]
  kdr (112136996): vascular endothelial growth factor receptor 2 isoform X1 [K05098; EC 2.7.10.1]
  met (112139178): hepatocyte growth factor receptor [K05099; EC 2.7.10.1]
  112138531: ephrin type-A receptor 2 [K05103; EC 2.7.10.1]
  epha2a (112145480): ephrin type-A receptor 2a [K05103; EC 2.7.10.1]
  ret (112161593): proto-oncogene tyrosine-protein kinase receptor Ret isoform X1 [K05126; EC 2.7.10.1]
  vegfba (112153560): vascular endothelial growth factor A [K05448]
  vegfab (112157970): vascular endothelial growth factor A [K05448]
  vegfc (112156949): vascular endothelial growth factor C/D [K05449]
  112160057: vascular endothelial growth factor C/D [K05449]
  vegfd (112160898): vascular endothelial growth factor C/D [K05449]
  pdgfc (112139723): platelet derived growth factor C/D [K05450]
  pdgfd (112149011): platelet derived growth factor C/D [K05450]
  gdnfa (112136135): glial cell derived neurotrophic factor [K05452]
  112148651: glial cell derived neurotrophic factor [K05452]
  igf1 (112157480): insulin-like growth factor 1 [K05459]
  112158927: insulin-like growth factor 1 [K05459]
  hgfb (112152912): hepatocyte growth factor [K05460]
  kitlga (112139173): KIT ligand [K05461]
  112158951: KIT ligand [K05461]
  112136134: ephrin-A [K05462]
  112136825: ephrin-A [K05462]
  112139828: ephrin-A [K05462]
  efna3b (112143794): ephrin-A [K05462]
  112144031: ephrin-A [K05462]
  si:dkey-246i14.3 (112144104): ephrin-A [K05462]
  efna2a (112147582): ephrin-A [K05462]
  efna5b (112148554): ephrin-A [K05462]
  efna3a (112162623): ephrin-A [K05462]
  efna1a (112162691): ephrin-A [K05462]
  angpt1 (112137736): angiopoietin 1 [K05465]
  angpt4 (112141944): angiopoietin 1 [K05465]
  angpt2b (112159850): angiopoietin 2 [K05466]
  angpt2a (112162012): angiopoietin 2 [K05466]
  cdc25b (112149242): M-phase inducer phosphatase 2 [K05866; EC 3.1.3.48]
  ppp3r1b (112143460): calcineurin subunit B type 1b [K06268]
  112161782: calcineurin subunit B type 1 [K06268]
  ikbkb (112148770): inhibitor of nuclear factor kappa-B kinase subunit beta [K07209; EC 2.7.11.10]
  ikbkg (112158682): NF-kappa-B essential modulator isoform X1 [K07210]
  zgc:55558 (112146394): GTPase HRas [K07827]
  kras (112152425): GTPase KRas isoform X1 [K07827]
  rras (112146753): ras-related protein R-Ras [K07830]
  rras2 (112161026): ras-related protein R-Ras2 [K07830]
  mrasa (112155368): ras-related protein M-Ras [K07831]
  112155385: ras-related protein Rap-1b [K07836]
  rac2 (112137136): Ras-related C3 botulinum toxin substrate 2 [K07860]
  rac3b (112162359): Ras-related C3 botulinum toxin substrate 3 [K07861]
  rapgef2b (112139725): Rap guanine nucleotide exchange factor 2 [K08018]
  112151129: neurofibromin 1 [K08052]
  rasa2 (112149195): Ras GTPase-activating protein 2 [K08053]
  tgfa (112144907): transforming growth factor, alpha [K08774]
  araf (112137697): serine/threonine-protein kinase A-Raf [K08845; EC 2.7.11.1]
  relb (112149918): transcription factor RelB isoform X1 [K09253]
  112148513: epiregulin [K09784]
  rasgrf2b (112148655): Ras-specific guanine nucleotide-releasing factor 2 [K12326]
  rasgrf2a (112163146): Ras-specific guanine nucleotide-releasing factor 2 [K12326]
  112141550: RAS guanyl-releasing protein 2 [K12361]
  112140997: ras guanyl-releasing protein 3 isoform X1 [K12362]
  tgfb1a (112149754): transforming growth factor, beta 1a [K13375]
  tgfb5 (112152993): transforming growth factor beta-2 proprotein [K13376]
  112157680: transforming growth factor beta-3 [K13377]
  tgfb3 (112162206): transforming growth factor beta-3 proprotein [K13377]
  igf2b (112152449): insulin-like growth factor 2 [K13769]
  pla2g4ab (112150852): cytosolic phospholipase A2 [K16342; EC 3.1.1.4]
  rps6ka4 (112142814): ribosomal protein S6 kinase alpha-4 [K16510; EC 2.7.11.1]
  pgfb (112148046): placenta growth factor [K16859]
  112152364: nuclear factor of activated T-cells, cytoplasmic 3 [K17333]
  nfatc3a (112160932): nuclear factor of activated T-cells, cytoplasmic 3 [K17333]
  pdgfba (112137103): platelet-derived growth factor subunit B [K17386]
  map3k21 (112161552): mitogen-activated protein kinase kinase kinase 21 isoform X1 [K17534; EC 2.7.11.25]
  112146697: dual specificity protein phosphatase 3 [K17614; EC 3.1.3.16, 3.1.3.48]
  dusp3a (112154148): dual specificity protein phosphatase 3 [K17614; EC 3.1.3.16, 3.1.3.48]
  ptpn5 (112152074): tyrosine-protein phosphatase non-receptor type 5 [K18018; EC 3.1.3.48]
  112159148: tyrosine-protein phosphatase non-receptor type 7 isoform X1 [K18019; EC 3.1.3.48]
  112143069: fibroblast growth factor 1 [K18496]
  fgf1a (112153803): fibroblast growth factor 1 [K18496]
  fgf2 (112151220): fibroblast growth factor 2 [K18497]
  112137352: protein kinase C beta type isoform X1 [K19662; EC 2.7.11.13]
  112146120: protein kinase C beta type isoform X1 [K19662; EC 2.7.11.13]
  prkcg (112143416): protein kinase C alpha type [K19663; EC 2.7.11.13]
  dusp10 (112158340): dual specificity protein phosphatase 10 [K20216; EC 3.1.3.16, 3.1.3.48]
  dusp1 (112153347): dual specificity protein phosphatase 1 [K21278; EC 3.1.3.16, 3.1.3.48]
  dusp6 (112139191): dual specificity protein phosphatase 6 [K21946; EC 3.1.3.16, 3.1.3.48]
  112152254: fibroblast growth factor 23 [K22428]
  fgf23 (112154327): fibroblast growth factor 23 [K22428]
  fgf21 (112154384): fibroblast growth factor 21 [K22429]
  fgf19 (112160962): fibroblast growth factor 19 [K22603]
  112147370: neurturin [K25414]
  112147149: artemin [K25415]
  112141680: persephin [K25416]
